Organism: Brevibacterium ravenspurgense. Proteins placed by automatic annotation (unreviewed entries).

Sub-pathway: succinyl-CoA from 2-oxoglutarate (dehydrogenase route)
Step 1 of 1: dihydrolipoyllysine-residue succinyltransferase (EC 2.3.1.61); oxoglutarate dehydrogenase (succinyl-transferring) (EC 1.2.4.2). Genes: kgd (Bravens_01428, A0A150H9N1)
  N(6)-[(R)-dihydrolipoyl]-L-lysyl-[protein] + succinyl-CoA = N(6)-[(R)-S(8)-succinyldihydrolipoyl]-L-lysyl-[protein] + CoA [RHEA:15213]
  N(6)-[(R)-lipoyl]-L-lysyl-[protein] + 2-oxoglutarate + H(+) = N(6)-[(R)-S(8)-succinyldihydrolipoyl]-L-lysyl-[protein] + CO2 [RHEA:12188]

Sub-pathway: succinate from succinyl-CoA (ligase route)
Step 1 of 1: succinate--CoA ligase (ADP-forming) (EC 6.2.1.5); succinate--CoA ligase (GDP-forming) (EC 6.2.1.4). Genes: sucD (Bravens_01682, A0A150H953), sucC (Bravens_01681, A0A150H9W8)
  succinate + ATP + CoA = succinyl-CoA + ADP + phosphate [RHEA:17661]
  GTP + succinate + CoA = succinyl-CoA + GDP + phosphate [RHEA:22120]

Sub-pathway: fumarate from succinate (eukaryal route)
Step 1 of 1: succinate dehydrogenase (EC 1.3.5.1). Genes: sdhA (Bravens_01672, A0A150H944)
  a quinone + succinate = fumarate + a quinol [RHEA:40523]

Sub-pathway: (S)-malate from fumarate
Step 1 of 1: fumarate hydratase (EC 4.2.1.2). Genes: fumC (Bravens_00370, A0A150HBG8)
  (S)-malate = fumarate + H2O [RHEA:12460]

Sub-pathway: oxaloacetate from (S)-malate (quinone route)
Step 1 of 1: malate dehydrogenase (quinone) (EC 1.1.5.4). Genes: mqo (Bravens_01707, A0A150H6R1)
  (S)-malate + a quinone = a quinol + oxaloacetate [RHEA:46012]

Sub-pathway: isocitrate from oxaloacetate
Step 1 of 2: citrate synthase (unknown stereospecificity) (EC 2.3.3.16); citrate (Si)-synthase (EC 2.3.3.1). Genes: gltA2 (Bravens_01463, A0A150H8S3), gltA_2 (Bravens_01569, A0A150HA15)
  oxaloacetate + acetyl-CoA + H2O = citrate + CoA + H(+) [RHEA:16845]
Step 2 of 2: aconitate hydratase (EC 4.2.1.3). Genes: acnA (Bravens_01008, A0A150H7A9)
  citrate = D-threo-isocitrate [RHEA:10336]

Pathway: tricarboxylic acid cycle (carbohydrate metabolism) in Brevibacterium ravenspurgense.
